Glycogen biosynthesis in Arthrobacter oryzae

Class: Glycan biosynthesis. Proteins placed by automatic annotation (unreviewed entries).

Member: glucose-1-phosphate adenylyltransferase (EC 2.7.7.27). Genes: glgC (D7003_00225, A0A3N0CK65)
  alpha-D-glucose 1-phosphate + ATP + H(+) = ADP-alpha-D-glucose + diphosphate [RHEA:12120]
